Response to cold temperature

Organism: Sorghum bicolor
Source: Plant Reactome R-SBI-8879007; GO: response to cold (GO:0009409)

Inferred computationally, by protein orthology, from the curated rice pathway; names of forms and residue numbers follow that pathway's proteins.

Parent pathway: Responses to stimuli: abiotic stimuli and stresses

Steps (the source gives no order; links and order are inferred where one step's product is used by another):

Step 1. expression of ICE1 homolog
Outputs: LOC8059393
Compartment: nucleoplasm
Leads to: step 5, step 3, step 2

Step 2. ubiquitinylation of ICE1 mediated by HOS1 homolog
Equation: LOC8059393 → LOC8059393
Compartment: nucleoplasm
Catalyst: LOC8085973, ubiquitin protein ligase activity
Leads to: step 5, step 3

Step 3. expression of MYB15 homolog
Outputs: LOC8066164
Compartment: nucleoplasm
Inhibitors (-): LOC8059393
Leads to: step 5

Step 4. expression of ZAT12 homolog
Outputs: LOC8085444
Compartment: nucleoplasm
Leads to: step 5

Step 5. expression of CBF1 homolog
Outputs: CBF1 homolog
Compartment: nucleoplasm
Activated by: LOC8059393
Inhibitors (-): LOC8066164 | LOC8085444
Where:
  CBF1 homolog = any of CBF5, CBF1 homolog (LOC8060409), DREB1G (LOC8076037)
Leads to: step 8, step 6

Step 6. expression of RAP2-1 homolog
Outputs: LOC8076148
Compartment: nucleoplasm
Activated by: CBF1 homolog

Step 7. expression of LOS2 homolog
Outputs: Homologues of LOS2 homolog
Compartment: nucleoplasm
Where:
  Homologues of LOS2 homolog = any of LOC110431020, LOC110431021
Leads to: step 8

Step 8. expression of ZAT10 homolog
Outputs: LOC8074282
Compartment: nucleoplasm
Inhibitors (-): CBF1 homolog | Homologues of LOS2 homolog

Step 9. expression of CTB1
Outputs: Homologues of CTB1
Compartment: nucleoplasm
Where:
  Homologues of CTB1 = any of LOC8066795, LOC8066794

Step 10. expression of HVA1 homolog
Outputs: HVA1 homolog (LOC110430243)
Compartment: vacuolar lumen

Step 11. expression of FR6
Outputs: LOC8065800
Compartment: nucleoplasm

Genes (15): CBF5, LOC110430243, LOC110431020, LOC110431021, LOC8059393, LOC8060409, LOC8065800, LOC8066164, LOC8066794, LOC8066795, LOC8074282, LOC8076037, LOC8076148, LOC8085444, LOC8085973